Histidine metabolism - Vibrio chaetopteri
KEGG pathway vck00340
Organism: Vibrio chaetopteri (Prokaryotes > Bacteria > other Gammaproteobacteria > Vibrio)
Genes are placed on KEGG's reference pathway by orthology. The organism may not use every step.
Class: Metabolism > Amino acid metabolism

Histidine biosynthesis, PRPP => histidine (module M00026, complete in this genome)
Step 1: 5-Phospho-alpha-D-ribose 1-diphosphate <=> 1-(5-Phospho-D-ribosyl)-ATP. 1-(5-Phospho-D-ribosyl)-ATP + Diphosphate <=> ATP + 5-Phospho-alpha-D-ribose 1-diphosphate (R01071, EC 2.4.2.17). Catalysed by ATP phosphoribosyltransferase: hisG (PG915_11115).
Step 2: 1-(5-Phospho-D-ribosyl)-ATP => Phosphoribosyl-AMP. 1-(5-Phospho-D-ribosyl)-ATP + H2O <=> Phosphoribosyl-AMP + Diphosphate (R04035, EC 3.6.1.31). Catalysed by phosphoribosyl-AMP cyclohydrolase / phosphoribosyl-ATP pyrophosphohydrolase: hisIE (PG915_11080).
Step 3: Phosphoribosyl-AMP => 5-(5-Phospho-D-ribosylaminoformimino)-1-(5-phosphoribosyl)-imidazole-4-carboxamide. Phosphoribosyl-AMP + H2O <=> 5-(5-Phospho-D-ribosylaminoformimino)-1-(5-phosphoribosyl)-imidazole-4-carboxamide (R04037, EC 3.5.4.19). Catalysed by phosphoribosyl-AMP cyclohydrolase / phosphoribosyl-ATP pyrophosphohydrolase: hisIE.
Step 4: 5-(5-Phospho-D-ribosylaminoformimino)-1-(5-phosphoribosyl)-imidazole-4-carboxamide <=> N-(5'-Phospho-D-1'-ribulosylformimino)-5-amino-1-(5''-phospho-D-ribosyl)-4-imidazolecarboxamide (R04640, EC 5.3.1.16). Catalysed by phosphoribosylformimino-5-aminoimidazole carboxamide ribotide isomerase: hisA (PG915_11090).
Step 5: N-(5'-Phospho-D-1'-ribulosylformimino)-5-amino-1-(5''-phospho-D-ribosyl)-4-imidazolecarboxamide => D-erythro-1-(Imidazol-4-yl)glycerol 3-phosphate. N-(5'-Phospho-D-1'-ribulosylformimino)-5-amino-1-(5''-phospho-D-ribosyl)-4-imidazolecarboxamide + L-Glutamine <=> D-erythro-1-(Imidazol-4-yl)glycerol 3-phosphate + 1-(5'-Phosphoribosyl)-5-amino-4-imidazolecarboxamide + L-Glutamate (R04558, EC 4.3.2.10). Catalysed by imidazole glycerol-phosphate synthase subunit HisF: hisF (PG915_11085); imidazole glycerol-phosphate synthase subunit HisH: hisH (PG915_11095).
Step 6: D-erythro-1-(Imidazol-4-yl)glycerol 3-phosphate => 3-(Imidazol-4-yl)-2-oxopropyl phosphate. D-erythro-1-(Imidazol-4-yl)glycerol 3-phosphate <=> 3-(Imidazol-4-yl)-2-oxopropyl phosphate + H2O (R03457, EC 4.2.1.19). Catalysed by imidazoleglycerol-phosphate dehydratase / histidinol-phosphatase: hisB (PG915_11100).
Step 7: 3-(Imidazol-4-yl)-2-oxopropyl phosphate <=> L-Histidinol phosphate. L-Histidinol phosphate + 2-Oxoglutarate <=> 3-(Imidazol-4-yl)-2-oxopropyl phosphate + L-Glutamate (R03243, EC 2.6.1.9). Catalysed by histidinol-phosphate aminotransferase: hisC (PG915_11105).
Step 8: L-Histidinol phosphate => L-Histidinol. L-Histidinol phosphate + H2O <=> L-Histidinol + Orthophosphate (R03013, EC 3.1.3.15). Catalysed by imidazoleglycerol-phosphate dehydratase / histidinol-phosphatase: hisB.
Step 9: L-Histidinol => L-Histidinal. L-Histidinol + NAD+ <=> L-Histidinal + NADH + H+ (R03012, EC 1.1.1.23). Catalysed by histidinol dehydrogenase: hisD (PG915_11110).
Step 10: L-Histidinal => L-Histidine. L-Histidinal + H2O + NAD+ <=> L-Histidine + NADH + H+ (R01163, EC 1.1.1.23). Catalysed by histidinol dehydrogenase: hisD.

Histidine degradation, histidine => N-formiminoglutamate => glutamate (module M00045, complete in this genome)
Step 1: L-Histidine => Urocanate. L-Histidine <=> Urocanate + Ammonia (R01168, EC 4.3.1.3). Catalysed by histidine ammonia-lyase: hutH (PG915_20795).
Step 2: Urocanate => 4-Imidazolone-5-propanoate. 4-Imidazolone-5-propanoate <=> Urocanate + H2O (R02914, EC 4.2.1.49). Catalysed by urocanate hydratase: hutU (PG915_20800).
Step 3: 4-Imidazolone-5-propanoate => N-Formimino-L-glutamate. 4-Imidazolone-5-propanoate + H2O <=> N-Formimino-L-glutamate (R02288, EC 3.5.2.7). Catalysed by imidazolonepropionase: hutI (PG915_20810).
Step 4: N-Formimino-L-glutamate => N-Formyl-L-glutamate. Reaction R02286. No gene is listed for this step.
Step 5: N-Formyl-L-glutamate => L-Glutamate. Reaction R00525. No gene is listed for this step.
* Alternative to steps 4-5: N-Formimino-L-glutamate => L-Glutamate. N-Formimino-L-glutamate + H2O <=> L-Glutamate + Formamide (R02285, EC 3.5.3.8). Catalysed by formiminoglutamase: hutG (PG915_20805).

Further reactions
* L-Glutamate + L-Cysteine => gamma-L-Glutamyl-L-cysteine. ATP + L-Glutamate + L-Cysteine <=> ADP + Orthophosphate + gamma-L-Glutamyl-L-cysteine (R00894, EC 6.3.2.2). Catalysed by glutamate---cysteine ligase: gshA (PG915_14580).
* N-Formyl-L-aspartate => L-Aspartate. N-Formyl-L-aspartate + H2O <=> Formate + L-Aspartate (R00526, EC 3.5.1.15). Catalysed by aspartoacylase: PG915_05850.

Modules complete in this genome
* Histidine biosynthesis, PRPP => histidine (M00026)
* Histidine degradation, histidine => N-formiminoglutamate => glutamate (M00045)
